Cyanoamino acid metabolism in unclassified Lachnospiraceae (metagenomic species pangenome msp_0548)
Subsystem of Gut microbiome atlas model msp_0548, a genome-scale metabolic model of unclassified Lachnospiraceae (metagenomic species pangenome msp_0548). It holds 5 reactions.
The model file names no subsystems; reactions are grouped by the subsystem or pathway that their identifiers have in BiGG, VMH, KEGG or MetaCyc, so a group may be only a fragment of its pathway.

- NH3 + L-Glutamate → 2 H2O + H+ + 4-Amino-4-cyanobutanoic acid in the cytosol. gamma-Amino-gamma-cyanobutanoate aminohydrolase (EC 3.5.5.1), no gene assigned.
- H2O + (R)-Amygdalin → D-Glucose + (R)-Prunasin in the cytosol. amygdalin beta-glucosidase (EC 3.2.1.117), no gene assigned.
- H2O + (R)-Prunasin → D-Glucose + Mandelonitrile in the cytosol. (R)-Prunasin beta-D-glucohydrolase (EC 3.2.1.118), no gene assigned.
- NH3 + Alanine → 2 H2O + H+ + alpha-Aminopropiononitrile in the cytosol. alpha-Aminopropiononitrile aminohydrolase (EC 3.5.5.1), no gene assigned.
- NH3 + L-Alanine → 2 H2O + H+ + alpha-Aminopropiononitrile in the cytosol. nitrilase (EC 3.5.5.1), no gene assigned.